Predicted complex CPSF6-CRTAP-NUDT21-P3H2
Organism: Homo sapiens
Complex Portal accession: CPX-17954

Components:
- NUDT21 (Cleavage and polyadenylation specificity factor subunit 5, UniProt O43809)
- CRTAP (Cartilage-associated protein, UniProt O75718)
- CPSF6 (Cleavage and polyadenylation specificity factor subunit 6, UniProt Q16630)
- P3H2 (Prolyl 3-hydroxylase 2, UniProt Q8IVL5)

hu.MAP: huMAP3_01577.1
Evidence: machine learning method evidence used in automatic assertion (ECO:0008004)